Chorismate biosynthesis in Monilinia fructigena

Class: Metabolic intermediate biosynthesis. Proteins placed by automatic annotation (unreviewed entries).

Sub-pathway: chorismate from D-erythrose 4-phosphate and phosphoenolpyruvate
Step 1 of 7: 3-deoxy-7-phosphoheptulonate synthase (EC 2.5.1.54). Genes: DID88_005009 (A0A395IST2)
  D-erythrose 4-phosphate + phosphoenolpyruvate + H2O = 7-phospho-2-dehydro-3-deoxy-D-arabino-heptonate + phosphate [RHEA:14717]
Step 6 of 7: 3-phosphoshikimate 1-carboxyvinyltransferase (EC 2.5.1.19); shikimate kinase (EC 2.7.1.71). Genes: DID88_007978 (A0A395J4D0)
  3-phosphoshikimate + phosphoenolpyruvate = 5-O-(1-carboxyvinyl)-3-phosphoshikimate + phosphate [RHEA:21256]
  shikimate + ATP = 3-phosphoshikimate + ADP + H(+) [RHEA:13121]
